Murein Biosynthesis in Marinobacter salinus Hb8
Subsystem of EMBL GEMs Marinobacter salinus Hb8, a genome-scale metabolic model of Marinobacter salinus Hb8. It holds 12 reactions and 8 genes.
The model file names no subsystems; reactions are grouped by the subsystem or pathway that their identifiers have in BiGG, VMH, KEGG or MetaCyc, so a group may be only a fragment of its pathway.

1. Murein D,D-carboxypeptidase (murein5p3p) (periplasm), EC 3.4.16.4
   H2O + Two linked disacharide pentapeptide and tripeptide murein units (uncrosslinked, middle of chain) -> D-Alanine + Two linked disacharide tetrapeptide and tripeptide murein units (uncrosslinked, middle of chain)  (periplasm)
   Genes: WP_070969958.1 or WP_083329200.1

2. Murein L,D-carboxypeptidase (murein4p3p) (periplasm), EC 3.4.17.13
   H2O + Two linked disacharide tetrapeptide and tripeptide murein units (uncrosslinked, middle of chain) -> D-Alanine + Two linked disacharide tripeptide murein units (uncrosslinked, middle of chain)  (periplasm)

3. Murein polymerizing transglycosylase
   2 Undecaprenyl-diphospho-N-acetylmuramoyl-(N-acetylglucosamine)-L-ala-D-glu-meso-2,6-diaminopimeloyl-D-ala-D-ala [cytosol] -> 2 H+ [cytosol] + 2 Undecaprenyl diphosphate [cytosol] + Two linked disacharide pentapeptide murein units (uncrosslinked, middle of chain) [periplasm]
   Genes: WP_070970298.1 or WP_070970620.1 or (WP_070970298.1 and WP_083329213.1)

4. Murein crosslinking transpeptidase 1A:(A2pm->D-ala) (periplasm)
   Two linked disacharide pentapeptide murein units (uncrosslinked, middle of chain) -> D-Alanine + Two disacharide linked murein units, pentapeptide crosslinked tetrapeptide (A2pm->D-ala) (middle of chain)  (periplasm)
   Genes: WP_070969967.1 or WP_070970090.1 or WP_070970298.1 or WP_070970620.1

5. Murein D,D-carboxypeptidase (murein5px4p) (periplasm), EC 3.4.16.4
   H2O + Two disacharide linked murein units, pentapeptide crosslinked tetrapeptide (A2pm->D-ala) (middle of chain) -> D-Alanine + Two disacharide linked murein units, tetrapeptide corsslinked tetrapeptide (A2pm->D-ala) (middle of chain)  (periplasm)
   Genes: WP_070969958.1 or WP_083329200.1

6. Murein crosslinking transpeptidase 1B:(A2pm->A2pm) (periplasm)
   Two linked disacharide pentapeptide murein units (uncrosslinked, middle of chain) -> D-Alanyl-D-alanine + Two disacharide linked murein units, pentapeptide corsslinked tripeptide (A2pm->A2pm) (middle of chain)  (periplasm)
   Genes: WP_070970298.1 or WP_070970620.1

7. Murein D,D-carboxypeptidase (murein5p5p) (periplasm), EC 3.4.16.4
   H2O + Two linked disacharide pentapeptide murein units (uncrosslinked, middle of chain) -> D-Alanine + Two linked disacharide pentapeptide and tetrapeptide murein units (uncrosslinked, middle of chain)  (periplasm)
   Genes: WP_070969958.1 or WP_083329200.1

8. Murein D,D-carboxypeptidase (murein5p4p) (periplasm), EC 3.4.16.4
   H2O + Two linked disacharide pentapeptide and tetrapeptide murein units (uncrosslinked, middle of chain) -> D-Alanine + Two linked disacharide tetrapeptide murein units (uncrosslinked, middle of chain)  (periplasm)
   Genes: WP_070969958.1 or WP_083329200.1

9. Murein L,D-carboxypeptidase (murein4p4p) (periplasm), EC 3.4.17.13
   H2O + Two linked disacharide tetrapeptide murein units (uncrosslinked, middle of chain) -> D-Alanine + Two linked disacharide tetrapeptide and tripeptide murein units (uncrosslinked, middle of chain)  (periplasm)

10. Murein polymerizing transglycosylase 2 (three linked units)
   Undecaprenyl-diphospho-N-acetylmuramoyl-(N-acetylglucosamine)-L-ala-D-glu-meso-2,6-diaminopimeloyl-D-ala-D-ala [cytosol] + Two linked disacharide pentapeptide murein units (uncrosslinked, middle of chain) [periplasm] -> H+ [cytosol] + Undecaprenyl diphosphate [cytosol] + Three linked disacharide pentapeptide murein units (uncrosslinked, middle of chain) [periplasm]
   Genes: WP_070964925.1 or WP_070970298.1 or WP_070970620.1 or (WP_070970298.1 and WP_083329213.1)

11. Murein crosslinking transpeptidase 1A:(A2pm->D-ala) (periplasm)
   Three linked disacharide pentapeptide murein units (uncrosslinked, middle of chain) -> 2 D-Alanine + Three disacharide linked murein units (pentapeptide crosslinked tetrapeptide (A2pm->D-ala) tetrapeptide corsslinked tetrapeptide (A2pm->D-ala)) (middle of chain)  (periplasm)
   Genes: WP_070969967.1 or WP_070970090.1 or WP_070970298.1 or WP_070970620.1

12. Murein D,D-carboxypeptidase (murein5px4px4p) (periplasm), EC 3.4.16.4
   H2O + Three disacharide linked murein units (pentapeptide crosslinked tetrapeptide (A2pm->D-ala) tetrapeptide corsslinked tetrapeptide (A2pm->D-ala)) (middle of chain) -> D-Alanine + Three disacharide linked murein units (tetrapeptide crosslinked tetrapeptide (A2pm->D-ala) & tetrapeptide corsslinked tetrapeptide (A2pm->D-ala)) (middle of chain)  (periplasm)
   Genes: WP_070969958.1 or WP_083329200.1

Genes: WP_070969967.1, WP_070970090.1, WP_070970298.1, WP_070970620.1, WP_070969958.1, WP_083329200.1, WP_083329213.1, WP_070964925.1